Protein homeostasis > protein quality control > plastidial Hsp70 chaperone system > co-chaperone (Hsp40)
Pisum sativum, MapMan bin assignment (PLAZA 5.0)

Identifier: 19.1.4.2
Parent bin: Protein homeostasis > protein quality control > plastidial Hsp70 chaperone system

Genes assigned to this bin (3):
- Psat5g303520
- Psat5g090520
- Psat1g030400
